A KEGG organism pathway
Organism: Gloeomargarita lithophora (Prokaryotes > Bacteria > Cyanobacteriota > Gloeomargarita)
Derived from the reference map by orthology, which does not show that the pathway is active here.

Reactions
* L-Tyrosine <=> 3-(4-Hydroxyphenyl)pyruvate. L-Tyrosine + 2-Oxoglutarate <=> 3-(4-Hydroxyphenyl)pyruvate + L-Glutamate (R00734, EC 2.6.1.1, 2.6.1.9). Catalysed by aspartate aminotransferase: aspB (GlitD10_1393); histidinol-phosphate aminotransferase: hisC (GlitD10_0034).
* Succinate semialdehyde => Succinate. Succinate semialdehyde + NAD+ + H2O <=> Succinate + NADH + H+ (R00713, EC 1.2.1.16). Catalysed by succinate-semialdehyde dehydrogenase / glutarate-semialdehyde dehydrogenase: gabD (GlitD10_0670).
* Succinate semialdehyde => Succinate. Succinate semialdehyde + NADP+ + H2O <=> Succinate + NADPH + H+ (R00714, EC 1.2.1.16, 1.2.1.79). Catalysed by succinate-semialdehyde dehydrogenase / glutarate-semialdehyde dehydrogenase: gabD.

Name of this pathway: Tyrosine metabolism - Gloeomargarita lithophora
KEGG pathway glt00350
Class: Metabolism > Amino acid metabolism
